Starch and sucrose metabolism - Rickettsia rhipicephali
KEGG pathway rre00500
Organism: Rickettsia rhipicephali (Prokaryotes > Bacteria > Alphaproteobacteria > Rickettsia)
The steps and any description are KEGG's general ones. This genome's genes are matched to them by orthology.
Class: Metabolism > Carbohydrate metabolism

[Reactions]
* Cellobiose => D-Glucose. Cellobiose + H2O <=> 2 D-Glucose (R00306, EC 3.2.1.21). Catalysed by beta-glucosidase: MCC_06590.
* Cellodextrin => Cellobiose + D-Glucose. Cellodextrin + (n-2) H2O <=> (n-2) D-Glucose + Cellobiose (R02887, EC 3.2.1.21). Catalysed by beta-glucosidase: MCC_06590.
* beta-D-Glucoside => D-Glucose. beta-D-Glucoside + H2O <=> D-Glucose + ROH (R03527, EC 3.2.1.21). Catalysed by beta-glucosidase: MCC_06590.
